Sphingolipid metabolism - Limosilactobacillus mucosae
KEGG pathway lmu00600
Organism: Limosilactobacillus mucosae (Prokaryotes > Bacteria > Bacilli > Limosilactobacillus)
The steps and any description are KEGG's general ones. This genome's genes are matched to them by orthology.
Class: Metabolism > Lipid metabolism

Reactions:
  Digalactosylceramide => Galactosylceramide. Digalactosylceramide + H2O <=> Galactosylceramide + D-Galactose (R04019, EC 3.2.1.22). Catalysed by alpha-galactosidase: LBLM1_00270.
  Lactosylceramide => Glucosylceramide. Lactosylceramide + H2O <=> Glucosylceramide + D-Galactose (R03355, EC 3.2.1.23). Catalysed by beta-galactosidase: LBLM1_09665, LBLM1_09670.
  alpha-D-Galactosyl-(1->4)-beta-D-galactosyl-(1->4)-beta-D-glucosyl-(1<->1)-ceramide => Lactosylceramide. alpha-D-Galactosyl-(1->4)-beta-D-galactosyl-(1->4)-beta-D-glucosyl-(1<->1)-ceramide + H2O <=> D-Galactose + Lactosylceramide (R03618, EC 3.2.1.22). Catalysed by alpha-galactosidase: LBLM1_00270.

Compounds on the reference map, across all species:
L-Serine; Palmitoyl-CoA; N-Acylsphingosine; Sphingosine; Ethanolamine phosphate; Sphingomyelin; Sphinganine; Sphinganine 1-phosphate; Glucosylceramide; Lactosylceramide; Psychosine; Galactosylceramide; 3-Dehydrosphinganine; Ceramide 1-phosphate; D-Glucosylsphingosine; Globoside; Lactosylceramide sulfate; Sphingosyl-phosphocholine; GM3; alpha-D-Galactosyl-(1->4)-beta-D-galactosyl-(1->4)-beta-D-glucosyl-(1<->1)-ceramide; N-Acetyl-D-galactosaminyl-(N-acetylneuraminyl)-D-galactosyl-D-glucosylceramide; D-Galactosyl-N-acetyl-D-galactosaminyl-(N-acetylneuraminyl)-D-galactosyl-D-glucosylceramide; Ceramide 2-aminoethylphosphonate; Ceramide phosphoethanolamine; Sphingosine 1-phosphate; Sulfatide; Digalactosylceramide; Digalactosylceramide sulfate; GM4; GA2; GA1; Dihydroceramide; Phytosphingosine; Phytoceramide; Gangliotriaosylceramide-II3 sulfate

Related pathways:
  Glycine, serine and threonine metabolism
